Hexose metabolism in Streptacidiphilus pinicola

Class: Carbohydrate metabolism. Proteins placed by automatic annotation (unreviewed entries).

Member: aldose 1-epimerase (EC 5.1.3.3). Genes: DN069_32835 (A0A2X0IDE3), DN069_17805 (A0A2X0JA13)
  alpha-D-glucose = beta-D-glucose [RHEA:10264]
